# Vesicle trafficking > endocytic trafficking > ESCRT-mediated sorting > ESCRT-I complex > component VPS28

Organism: Cucumis sativus L.
Source: MapMan bin assignment (PLAZA 5.0)

Genes assigned to this bin (1):
- CsaV3_6G049840

Identifier: 22.4.1.1.2
Parent bin: Vesicle trafficking > endocytic trafficking > ESCRT-mediated sorting > ESCRT-I complex
